OR4A15: predicted functional interactions
Reactome functional interaction network. Organism: Homo sapiens.

- OR4A15 has a predicted functional interaction (classifier score) with OR4D2 (0.94).